Pathway: Galactose metabolism - Candidatus Micrarchaeum sp. A_DKE
KEGG pathway miy00052
Organism: Candidatus Micrarchaeum sp. A_DKE (Prokaryotes > Archaea > Microcaldota > Micrarchaeum)
Derived from the reference map by orthology, which does not show that the pathway is active here.
Only part of this genome's gene assignments is listed here.
Class: Metabolism > Carbohydrate metabolism

[Reactions]
- UDP-alpha-D-galactose <=> UDP-glucose. UDP-glucose <=> UDP-alpha-D-galactose (R00291, EC 5.1.3.2). Catalysed by UDP-glucose 4-epimerase: Micr_00509, Micr_00640.
- D-Galactonate => 2-Dehydro-3-deoxy-D-galactonate. D-Galactonate <=> 2-Dehydro-3-deoxy-D-galactonate + H2O (R03033, EC 4.2.1.140). Catalysed by gluconate/galactonate dehydratase: Micr_00459.
